# Cyanoamino acid metabolism - Spiroplasma monobiae
KEGG pathway smoo00460
Organism: Spiroplasma monobiae (Prokaryotes > Bacteria > Mycoplasmatota > Spiroplasma)
Genes are placed on KEGG's reference pathway by orthology. The organism may not use every step.
Only part of this genome's gene assignments is listed here.
Class: Metabolism > Metabolism of other amino acids

Reactions
L-Aspartate => L-Asparagine. ATP + L-Aspartate + Ammonia <=> AMP + Diphosphate + L-Asparagine (R00483, EC 6.3.1.1). Catalysed by aspartate--ammonia ligase: asnA (SMONO_v1c00190).
